CTP biosynthesis via salvage pathway in Polaribacter vadi

Class: Pyrimidine metabolism. Proteins placed by automatic annotation (unreviewed entries).

Sub-pathway: CTP from cytidine
Step 1 of 3: uridine/cytidine kinase (EC 2.7.1.48). Genes: LPB3_05845 (A0A1B8TZJ6)
  cytidine + ATP = CMP + ADP + H(+) [RHEA:24674]
  uridine + ATP = UMP + ADP + H(+) [RHEA:16825]
